RNA biosynthesis > RNA polymerase III-dependent transcription > nascent RNA chaperone (LA)
Lotus japonicus, MapMan bin assignment (MapMan store resource 543)

Identifier: 15.4.8
Parent bin: RNA biosynthesis > RNA polymerase III-dependent transcription

Genes assigned to this bin (1):
- lotjagi1g1v0400000
